AGORA2 Paeniclostridium sordellii R29426: Vitamin B2 metabolism
Organism: Paeniclostridium sordellii R29426
9 reactions and 8 genes.
Reactions are grouped by the subsystem they have in other AGORA2 strains.

- D-ribulose 5-phosphate(2-) => 3,4-dihydroxy-2-butanone 4-phosphate + Formate + H+ in the cytoplasm. 3,4-Dihydroxy-2-butanone-4-phosphate synthase (EC 4.1.99.12), encoded by Paeniclostridium_sordellii_R29426__.RAST.CDS.3493 and Paeniclostridium_sordellii_R29426__.RAST.CDS.3493.
- 4-(1-D-Ribitylamino)-5-aminouracil + 3,4-dihydroxy-2-butanone 4-phosphate => 6,7-Dimethyl-8-(1-D-ribityl)lumazine + 2 H2O + phosphate in the cytoplasm. riboflavin synthase (EC 2.5.1.9), encoded by Paeniclostridium_sordellii_R29426__.RAST.CDS.3492.
- 2 6,7-Dimethyl-8-(1-D-ribityl)lumazine => 4-(1-D-Ribitylamino)-5-aminouracil + Riboflavin in the cytoplasm. riboflavin synthase (EC 2.5.1.9), encoded by Paeniclostridium_sordellii_R29426__.RAST.CDS.3494.
- ATP + Riboflavin => ADP + FMN + H+ in the cytoplasm. Riboflavin Kinase (EC 2.7.1.26), encoded by Paeniclostridium_sordellii_R29426__.RAST.CDS.1523 and Paeniclostridium_sordellii_R29426__.RAST.CDS.1523.
- ATP + FMN + H+ => FAD + Diphosphate in the cytoplasm. FMN Adenylyltransferase (EC 2.7.7.2), encoded by Paeniclostridium_sordellii_R29426__.RAST.CDS.1523 and Paeniclostridium_sordellii_R29426__.RAST.CDS.1523.
- GTP + 3 H2O => 2,5-Diamino-6-hydroxy-4-(5-phosphoribosylamino)-pyrimidine + Formate + 2 H+ + Diphosphate in the cytoplasm. GTP cyclohydrolase II (EC 3.5.4.25), encoded by Paeniclostridium_sordellii_R29426__.RAST.CDS.3493.
- 2,5-Diamino-6-hydroxy-4-(5-phosphoribosylamino)-pyrimidine + H2O + H+ => 5-Amino-6-(5-phosphoribosylamino)uracil + Ammonium in the cytoplasm. diaminohydroxyphosphoribosylaminopyrimidine deaminase (EC 3.5.4.26), encoded by Paeniclostridium_sordellii_R29426__.RAST.CDS.3495 and Paeniclostridium_sordellii_R29426__.RAST.CDS.3495.
- 5-Amino-6-(5-phosphoribosylamino)uracil + H+ + NADPH => 5-Amino-6-(5-phosphoribitylamino)uracil + NADP+ in the cytoplasm. 5-amino-6-(5-phosphoribosylamino)uracil reductase (EC 1.1.1.193), encoded by Paeniclostridium_sordellii_R29426__.RAST.CDS.3495.
- ATP + GTP => AMP + Guanosine 3-diphosphate 5-triphosphate + H+ in the cytoplasm. GTP diphosphokinase (EC 2.7.6.5), encoded by Paeniclostridium_sordellii_R29426__.RAST.CDS.2994 or Paeniclostridium_sordellii_R29426__.RAST.CDS.2145 or Paeniclostridium_sordellii_R29426__.RAST.CDS.3132.

Genes: Paeniclostridium_sordellii_R29426__.RAST.CDS.3495, Paeniclostridium_sordellii_R29426__.RAST.CDS.3493, Paeniclostridium_sordellii_R29426__.RAST.CDS.1523, Paeniclostridium_sordellii_R29426__.RAST.CDS.2994, Paeniclostridium_sordellii_R29426__.RAST.CDS.2145, Paeniclostridium_sordellii_R29426__.RAST.CDS.3132, Paeniclostridium_sordellii_R29426__.RAST.CDS.3492, Paeniclostridium_sordellii_R29426__.RAST.CDS.3494